Amino acid metabolism > biosynthesis > glutamate family > glutamate-derived amino acids > ornithine > N2-acetylornithine aminotransferase
Secale cereale, MapMan bin assignment (PLAZA 5.0)

Identifier: 4.1.1.1.1.4
Parent bin: Amino acid metabolism > biosynthesis > glutamate family > glutamate-derived amino acids > ornithine

Genes assigned to this bin (1):
- GWHGASIY028726
